# Circadian rhythm - plant - Eutrema salsugineum (saltwater cress)
KEGG pathway eus04712
Organism: Eutrema salsugineum (saltwater cress) (Eukaryotes > Plants > Eudicots > Mustard family)
Genes are placed on KEGG's reference pathway by orthology. The organism may not use every step.
Class: Organismal Systems > Environmental adaptation

The circadian system is an endogenous rhythm with the period of about 24 hours to provide temporal organization of biological activity. In Arabidopsis the circadian oscillator at the core of this system is composed of the interlocked feedback loop formed by the major transcriptional factors CCA1 (circadian clock associated), LHY (late elongated hypocotyl) and TOC1 (timing of cab), a pseudo response regulator (PRR). The morning-expressed CCA1/LHY Myb transcription factors suppress TOC1 expression by binding to its promoter. Moreover, CCA1/LHY activates the expression of PRR7/9 in the morning and then PRR7/9 repress the transcription of CCA1/LHY during the rest of the day. By contrast, the evening-expressed TOC1 activates the expression of CCA1/LHY.

Interactions and regulation (reference wiring, genes placed by orthology):
- EUTSA_v10007343mg [PIF3] induces expression of EUTSA_v10007028mg [LHY].
- EUTSA_v10007028mg [LHY] represses expression of EUTSA_v10003924mg [TOC1] and EUTSA_v10004796mg [TCP21]/EUTSA_v10014503mg [TCP21].
- EUTSA_v10003924mg [TOC1] inhibits EUTSA_v10004796mg [TCP21]/EUTSA_v10014503mg [TCP21].
- EUTSA_v10003924mg [TOC1] represses expression of EUTSA_v10006603mg [GI].
- EUTSA_v10001926mg [ELF3] represses expression of EUTSA_v10001426mg [PRR9].
- EUTSA_v10001426mg [PRR9] represses expression of EUTSA_v10007028mg [LHY] and EUTSA_v10004655mg [CDF1].
- EUTSA_v10004655mg [CDF1] represses expression of EUTSA_v10013895mg [CO]/EUTSA_v10015486mg [CO].
- EUTSA_v10013895mg [CO]/EUTSA_v10015486mg [CO] induces expression of EUTSA_v10019213mg [FT]/EUTSA_v10019214mg [FT]/EUTSA_v10027204mg [FT].
- EUTSA_v10012789mg [PRR7] represses expression of EUTSA_v10007028mg [LHY] and EUTSA_v10004655mg [CDF1].
- EUTSA_v10003894mg [PRR5] represses expression of EUTSA_v10007028mg [LHY] and EUTSA_v10004655mg [CDF1].
- EUTSA_v10006625mg [PHYA] changes state to EUTSA_v10006625mg [PHYA].
- EUTSA_v10007343mg [PIF3] binds EUTSA_v10006625mg [PHYA].
- EUTSA_v10003169mg [CRY2]/EUTSA_v10007081mg [CRY2] inhibits the complex of EUTSA_v10005519mg [RFWD2]/EUTSA_v10015606mg [RFWD2]/EUTSA_v10016348mg [RFWD2] + EUTSA_v10001926mg [ELF3] and the complex of EUTSA_v10005519mg [RFWD2]/EUTSA_v10015606mg [RFWD2]/EUTSA_v10016348mg [RFWD2] + EUTSA_v100012911m [SPA1_2] group (EUTSA_v100012911m [SPA1_2], EUTSA_v10028383mg [SPA1_2], EUTSA_v10011249mg [SPA3_4], EUTSA_v10020057mg [SPA3_4]).
- The complex of EUTSA_v10005519mg [RFWD2]/EUTSA_v10015606mg [RFWD2]/EUTSA_v10016348mg [RFWD2] + EUTSA_v100012911m [SPA1_2] group inhibits EUTSA_v10000518mg [HY5] group (EUTSA_v10000518mg [HY5], EUTSA_v10004860mg [HY5], EUTSA_v10014851mg [HY5], EUTSA_v10021704mg [HY5]) by ubiquitination.
- The complex of EUTSA_v10005519mg [RFWD2]/EUTSA_v10015606mg [RFWD2]/EUTSA_v10016348mg [RFWD2] + EUTSA_v10001926mg [ELF3] inhibits EUTSA_v10006603mg [GI] by ubiquitination.
- EUTSA_v10006603mg [GI] activates the complex of EUTSA_v10018284mg [FKF1] + EUTSA_v10006603mg [GI] and the complex of EUTSA_v10013003mg [ZTL] + EUTSA_v10006603mg [GI].
- EUTSA_v10006603mg [GI] induces expression of EUTSA_v10013895mg [CO]/EUTSA_v10015486mg [CO].
- The complex of EUTSA_v10013003mg [ZTL] + EUTSA_v10006603mg [GI] inhibits EUTSA_v10003924mg [TOC1] by ubiquitination.
- The complex of EUTSA_v10018284mg [FKF1] + EUTSA_v10006603mg [GI] inhibits EUTSA_v10004655mg [CDF1] by ubiquitination.
- EUTSA_v10013099mg [PRR3] inhibits the complex of EUTSA_v10013003mg [ZTL] + EUTSA_v10006603mg [GI].

Genes:
- EUTSA_v10006625mg: hypothetical protein [K12120]
- EUTSA_v10007343mg: hypothetical protein [K12126]
- EUTSA_v10001926mg: hypothetical protein [K12125]
- EUTSA_v10001426mg: hypothetical protein [K12128]
- EUTSA_v10012789mg: hypothetical protein [K12129]
- EUTSA_v10003894mg: hypothetical protein [K12130]
- EUTSA_v10007028mg: hypothetical protein [K12133]
- EUTSA_v10000167mg: hypothetical protein [K03097; EC 2.7.11.1]
- EUTSA_v10000237mg: hypothetical protein [K03097; EC 2.7.11.1]
- EUTSA_v10004294mg: hypothetical protein [K03097; EC 2.7.11.1]
- EUTSA_v10010420mg: hypothetical protein [K03097; EC 2.7.11.1]
- EUTSA_v10000988mg: hypothetical protein [K03115]
- EUTSA_v10001572mg: hypothetical protein [K03115]
- EUTSA_v10006152mg: hypothetical protein [K03115]
- EUTSA_v10025930mg: hypothetical protein [K03115]
- EUTSA_v10004796mg: hypothetical protein [K16221]
- EUTSA_v10014503mg: hypothetical protein [K16221]
- EUTSA_v10003924mg: hypothetical protein [K12127]
- EUTSA_v10013003mg: hypothetical protein [K12115]
- EUTSA_v10006603mg: hypothetical protein [K12124]
- EUTSA_v10013099mg: hypothetical protein [K12131]
- EUTSA_v10013745mg: hypothetical protein [K00660; EC 2.3.1.74]
- EUTSA_v10003169mg: hypothetical protein [K12119]
- EUTSA_v10007081mg: hypothetical protein [K12119]
- EUTSA_v10005519mg: hypothetical protein [K10143; EC 2.3.2.27]
- EUTSA_v10015606mg: hypothetical protein [K10143; EC 2.3.2.27]
- EUTSA_v10016348mg: hypothetical protein [K10143; EC 2.3.2.27]
- EUTSA_v10018284mg: hypothetical protein [K12116]
- EUTSA_v10004655mg: hypothetical protein [K16222]
- EUTSA_v10013895mg: hypothetical protein [K12135]
- EUTSA_v10015486mg: hypothetical protein [K12135]
- EUTSA_v10019213mg: hypothetical protein [K16223]
- EUTSA_v10019214mg: hypothetical protein [K16223]
- EUTSA_v10027204mg: hypothetical protein [K16223]
- EUTSA_v100012911m: hypothetical protein [K16240]
- EUTSA_v10028383mg: hypothetical protein [K16240]
- EUTSA_v10011249mg: hypothetical protein [K26557]
- EUTSA_v10020057mg: hypothetical protein [K26557]
- EUTSA_v10000518mg: hypothetical protein [K16241]
- EUTSA_v10004860mg: hypothetical protein [K16241]
- EUTSA_v10014851mg: hypothetical protein [K16241]
- EUTSA_v10021704mg: hypothetical protein [K16241]
